MapMan bin: Protein biosynthesis > translation elongation > eEF2 mRNA-translocation factor activity > mRNA-translocation factor (eEF2)
Species: Manihot esculenta
Database: MapMan bin assignment (MapMan store resource 540)
Identifier: 17.4.2.1
Parent bin: Protein biosynthesis > translation elongation > eEF2 mRNA-translocation factor activity

Genes assigned to this bin (2):
- LOC110618141 (elongation factor 2)
- LOC110630666 (elongation factor 2)
